Organism: Ananas comosus
Source: MapMan bin assignment (PLAZA 5.0)

Genes assigned to this bin (1):
- LOC109711835 (COP9 signalosome complex subunit 5a-like)

MapMan bin: Protein homeostasis > ubiquitin-proteasome system > ubiquitin-fold protein deconjugation > RUB deconjugation > COP9 signalosome complex > component CSN5
Identifier: 19.2.3.3.1.5
Parent bin: Protein homeostasis > ubiquitin-proteasome system > ubiquitin-fold protein deconjugation > RUB deconjugation > COP9 signalosome complex
